Purine synthesis in Porphyromonas uenonis DSM 23387
Subsystem of AGORA2 Porphyromonas uenonis DSM 23387, a genome-scale metabolic model of Porphyromonas uenonis DSM 23387, version 2.01. It holds 11 reactions and 9 genes.
Reactions are grouped by the subsystem they have in other AGORA2 strains.

1. adenylsuccinate lyase, EC 4.3.2.2
   N6-(1,2-Dicarboxyethyl)-AMP <-> AMP + Fumarate  (cytoplasm)
   Genes: g.242244.CDS.1399 or g.242244.CDS.1399

2. adenylosuccinate lyase, EC 4.3.2.2
   (S)-2-[5-Amino-1-(5-phospho-D-ribosyl)imidazole-4-carboxamido]succinate <-> 5-Amino-1-(5-Phospho-D-ribosyl)imidazole-4-carboxamide + Fumarate  (cytoplasm)
   Genes: g.242244.CDS.1399 or g.242244.CDS.1399

3. Phosphoribosylaminoimidazolecarboxamide Formyltransferase, EC 2.1.2.3
   10-Formyltetrahydrofolate + 5-Amino-1-(5-Phospho-D-ribosyl)imidazole-4-carboxamide <-> 5-Formamido-1-(5-phospho-D-ribosyl)imidazole-4-carboxamide + 5,6,7,8-Tetrahydrofolate  (cytoplasm)
   Genes: g.242244.CDS.157 and g.242244.CDS.157

4. IMP Cyclohydrolase, EC 2.1.2.3, 3.5.4.10
   H2O + IMP <-> 5-Formamido-1-(5-phospho-D-ribosyl)imidazole-4-carboxamide  (cytoplasm)
   Genes: g.242244.CDS.157 and g.242244.CDS.157

5. Glutamine Phosphoribosyldiphosphate Amidotransferase, EC 2.4.2.14
   L-glutamine + H2O + 5-Phospho-alpha-D-ribose 1-diphosphate -> L-glutamate + Diphosphate + 5-Phospho-beta-D-ribosylamine  (cytoplasm)
   Genes: g.242244.CDS.1011

6. phosphoribosylglycinamide synthetase, EC 6.3.4.13
   ATP + Glycine + 5-Phospho-beta-D-ribosylamine -> ADP + N1-(5-Phospho-D-ribosyl)glycinamide + H+ + phosphate  (cytoplasm)
   Genes: g.242244.CDS.1336

7. phosphoribosylglycinamide formyltransferase, irreversible, EC 2.1.2.2
   10-Formyltetrahydrofolate + N1-(5-Phospho-D-ribosyl)glycinamide -> N2-Formyl-N1-(5-phospho-D-ribosyl)glycinamide + H+ + 5,6,7,8-Tetrahydrofolate  (cytoplasm)
   Genes: g.242244.CDS.162 or g.242244.CDS.162

8. Phosphoribosylformylglycinamidine Synthase, EC 6.3.5.3
   ATP + N2-Formyl-N1-(5-phospho-D-ribosyl)glycinamide + L-glutamine + H2O -> ADP + 2-(Formamido)-N1-(5-phospho-D-ribosyl)acetamidine + L-glutamate + H+ + phosphate  (cytoplasm)
   Genes: g.242244.CDS.311 and unknown gene and g.242244.CDS.311

9. phosphoribosylaminoimidazole synthase, EC 6.3.3.1
   ATP + 2-(Formamido)-N1-(5-phospho-D-ribosyl)acetamidine -> ADP + 5-amino-1-(5-phospho-D-ribosyl)imidazole + 2 H+ + phosphate  (cytoplasm)
   Genes: g.242244.CDS.405 or g.242244.CDS.405

10. Phosphoribosylaminoimidazole carboxylase, EC 4.1.1.21
   5-amino-1-(5-phospho-D-ribosyl)imidazole + ATP + Bicarbonate -> 5-amino-1-(5-phospho-D-ribosyl)imidazole-4-carboxylate + ADP + H+ + phosphate  (cytoplasm)
   Genes: unknown gene and g.242244.CDS.1669

11. phosphoribosylaminoimidazolesuccinocarboxamide synthase, EC 6.3.2.6
   5-amino-1-(5-phospho-D-ribosyl)imidazole-4-carboxylate + L-aspartate + ATP -> (S)-2-[5-Amino-1-(5-phospho-D-ribosyl)imidazole-4-carboxamido]succinate + ADP + H+ + phosphate  (cytoplasm)
   Genes: g.242244.CDS.190 or g.242244.CDS.405

Genes: g.242244.CDS.1399, g.242244.CDS.157, g.242244.CDS.1669, g.242244.CDS.162, g.242244.CDS.1011, g.242244.CDS.1336, g.242244.CDS.405, g.242244.CDS.190, g.242244.CDS.311